Signaling by Nuclear Receptors

Organism: Caenorhabditis elegans
Source: Reactome R-CEL-9006931

Inferred computationally, by protein orthology, from the curated human pathway; names of forms and residue numbers follow that pathway's proteins.

PMID: 24284822, 28527568, 8733009, 27288742, 27729652, 23810978, 20006655

Part of: Signaling Pathways
Sub-pathways:
- ESR-mediated signaling
- Signaling by Retinoic Acid

Genes (sub-pathways included) (95): B0563.7, C01G5.5, F14B4.1, F53F1.2, F53F1.3, K07C5.2, T09B4.4, W04B5.5, Y39G8B.1, Y39G8B.2, aap-1, adh-5, age-1, akt-1, akt-2, alh-1, alh-10, alh-2, ama-1, cal-1, cal-2, cal-3, cal-4, cash-1, cbp-1, cdk-9, cit-1.1, cit-1.2, cki-2, crh-1, cyn-9, daf-16, daf-41, dhrs-4, dhs-1, dhs-19, dhs-22, dhs-24, dhs-29, dhs-3, dhs-4, dlat-2, dld-1, egl-18, elt-1, elt-2, elt-3, elt-6, elt-7, end-1, end-3, exc-15, gtf-2A2, gtf-2F1, gtf-2F2, hsp-90, kin-32, lbp-5, lbp-6, lbp-7, lbp-8, lbp-9, let-23, let-60, med-1, med-2, mpk-1, mys-1, pat-10, pcaf-1, pdha-1, pdhb-1, pdhk-2, pha-4, pkc-3, pph-5, pqn-51, prmt-1, rme-2, rpb-10, rpb-11, rpb-12, rpb-2, rpb-3, rpb-4, rpb-5, rpb-6, rpb-7, rpb-8, rpb-9, sphk-1, src-1, tbp-1, tnc-2, xpo-1